RNA processing > organelle machinery > pre-RNA splicing > plastidial RNA splicing > splicing factor (OTP51)
Spirodela polyrhiza, MapMan bin assignment (MapMan store resource 545)

Identifier: 16.6.1.1.2
Parent bin: RNA processing > organelle machinery > pre-RNA splicing > plastidial RNA splicing

Genes assigned to this bin (1):
- spipo0g0008000
